Organism: Zostera marina
Source: MapMan bin assignment (PLAZA 5.0)

Genes assigned to this bin (7):
Zosma02g04240 Zosma03g08760 Zosma03g12940 Zosma04g15910 Zosma05g01310 Zosma06g22840 Zosma06g25740

MapMan bin: Solute transport > carrier-mediated transport > anion channel / anion:proton antiporter (CLC)
Identifier: 24.2.15
Parent bin: Solute transport > carrier-mediated transport
